Organism: Paracoccus salipaludis. Proteins placed by automatic annotation (unreviewed entries).

Sub-pathway: (S)-dihydroorotate from bicarbonate
Step 1 of 3: carbamoyl-phosphate synthase (glutamine-hydrolyzing) (EC 6.3.5.5); glutaminase (EC 3.5.1.2). Genes: carA (CK240_02535, A0A2A2GN37)
  hydrogencarbonate + L-glutamine + 2 ATP + H2O = carbamoyl phosphate + L-glutamate + 2 ADP + phosphate + 2 H(+) [RHEA:18633]
  L-glutamine + H2O = L-glutamate + NH4(+) [RHEA:15889]
Step 1 of 3: carbamoyl-phosphate synthase (glutamine-hydrolyzing) (EC 6.3.5.5); carbamoyl-phosphate synthase (ammonia) (EC 6.3.4.16). Genes: carB (CK240_10375, A0A2A2GJN9)
  hydrogencarbonate + L-glutamine + 2 ATP + H2O = carbamoyl phosphate + L-glutamate + 2 ADP + phosphate + 2 H(+) [RHEA:18633]
  hydrogencarbonate + NH4(+) + 2 ATP = carbamoyl phosphate + 2 ADP + phosphate + 2 H(+) [RHEA:18029]
Step 2 of 3: aspartate carbamoyltransferase (EC 2.1.3.2). Genes: pyrB (CK240_16120, A0A2A2GG83)
  carbamoyl phosphate + L-aspartate = N-carbamoyl-L-aspartate + phosphate + H(+) [RHEA:20013]
Step 3 of 3: dihydroorotase (EC 3.5.2.3). Genes: pyrC (CK240_12900, A0A2A2GI81)
  (S)-dihydroorotate + H2O = N-carbamoyl-L-aspartate + H(+) [RHEA:24296]

Sub-pathway: orotate from (S)-dihydroorotate (quinone route)
Step 1 of 1: dihydroorotate dehydrogenase (quinone) (EC 1.3.5.2). Genes: CK240_03615 (A0A2A2GNH4)
  (S)-dihydroorotate + a quinone = orotate + a quinol [RHEA:30187]

Sub-pathway: UMP from orotate
Step 1 of 2: orotate phosphoribosyltransferase (EC 2.4.2.10). Genes: pyrE (CK240_12895, A0A2A2GIM3)
  orotidine 5'-phosphate + diphosphate = orotate + 5-phospho-alpha-D-ribose 1-diphosphate [RHEA:10380]
Step 2 of 2: orotidine-5'-phosphate decarboxylase (EC 4.1.1.23). Genes: pyrF (CK240_12170, A0A2A2GIG9)
  orotidine 5'-phosphate + H(+) = UMP + CO2 [RHEA:11596]

Pathway: UMP biosynthesis via de novo pathway (pyrimidine metabolism) in Paracoccus salipaludis.
